A KEGG organism pathway
Organism: Methanosarcina siciliae C2J (Prokaryotes > Archaea > Methanobacteriota > Methanosarcina)
The steps and any description are KEGG's general ones. This genome's genes are matched to them by orthology.

[Genes]
- MSSAC_0453: DNA mismatch repair protein MutS [K03555]
- MSSAC_4390: DNA mismatch repair protein [K07456]
- MSSAC_0452: DNA mismatch repair protein MutL [K03572]
- MSSAC_0761: Single-stranded-DNA-specific exonuclease RecJ [K07462; EC 3.1.-.-]
- MSSAC_2454: Single-stranded-DNA-specific exonuclease RecJ [K07462; EC 3.1.-.-]
- MSSAC_3085: Phosphoesterase [K07462; EC 3.1.-.-]
- MSSAC_0088: DNA polymerase sliding clamp protein PCNA [K04802]
- MSSAC_0023: Replication factor A (ssDNA-binding protein) [K07466]
- MSSAC_3087: ATP-dependent DNA ligase [K10747; EC 6.5.1.1, 6.5.1.6, 6.5.1.7]

The pathway described above: Mismatch repair - Methanosarcina siciliae C2J
KEGG pathway msj03430
Class: Genetic Information Processing > Replication and repair
